Micrococcus antarcticus ABH-515

Carbohydrate-active enzymes of this genome, by CAZy family (locus or protein name [GenBank protein]).
Taxonomy ID: 86171
Lineage: cellular organisms; Bacteria; Bacillati; Actinomycetota; Actinomycetes; Micrococcales; Micrococcaceae; Micrococcus
Glycoside Hydrolases (GH) in 11 proteins; GlycosylTransferases (GT) in 31 proteins; Carbohydrate Esterases (CE) in 4 proteins; Carbohydrate-Binding Modules (CBM) in 8 proteins

GH13 (3): LG274_10310 (TreY) [XKH62664.1]; LG274_10230 [XKH62653.1]; LG274_09250 [XKH62476.1]
GH15 (1): LG274_05595 [XKH64005.1]
GH65 (1): LG274_07605 [XKH62193.1]
GH77+GT4 (1): LG274_02175 (MalQ) [XKH63385.1]
GH184 (1): LG274_04325 [XKH63776.1]
GT2 (6): LG274_07290 [XKH62136.1]; LG274_11030 [XKH62785.1]; LG274_06495 [XKH61991.1]; LG274_02300 [XKH63408.1]; LG274_06510 (fragment) [XKH64151.1]; LG274_11070 [XKH62793.1]
GT2+GT2 (1): LG274_11110 [XKH62800.1]
GT4 (12): LG274_06520 [XKH61994.1]; LG274_04930 [XKH63886.1]; LG274_02145 (GlgA) [XKH63379.1]; LG274_00770 [XKH63137.1]; LG274_11625 [XKH62893.1]; LG274_11065 [XKH62792.1]; LG274_11075 [XKH62794.1]; LG274_11645 [XKH62896.1]; LG274_11080 (fragment) [XKH62795.1]; LG274_10535 [XKH62703.1]; LG274_11055 [XKH62790.1]; LG274_00790 [XKH64097.1]
GT11 (1): LG274_11105 (fragment) [XKH62799.1]
GT28 (1): LG274_03370 (MurG) [XKH63608.1]
GT39 (1): LG274_10955 [XKH62771.1]
GT51 (1): LG274_05840 [XKH64050.1]
GT87 (1): LG274_01210 [XKH63213.1]
GT119 (2): LG274_08530 [XKH62356.1]; LG274_03375 (FtsW) [XKH63609.1]
GT134 (1): LG274_04940 [XKH63888.1]
GTnc (2): LG274_08705 [XKH62384.1]; LG274_00800 [XKH63142.1]
GTnc+GTnc (1): LG274_00780 [XKH63139.1]
CE4 (2): LG274_05975 [XKH64077.1]; LG274_07820 (fragment) [XKH62231.1]
CE9 (1): LG274_00420 (fragment) [XKH63078.1]
CE14 (1): LG274_10835 (McA) [XKH64198.1]
CBM48+GH13 (3): LG274_10235 (GlgB) [XKH64189.1]; LG274_05015 (GlgX) [XKH63902.1]; LG274_10315 (TreZ) [XKH62665.1]
CBM50 (2): LG274_03650 [XKH63654.1]; LG274_03810 [XKH63684.1]
CBM50+CBM50 (1): LG274_11640 [XKH62895.1]
CBM50+CBM50+CBM50+CBM50+GH23 (1): LG274_03440 [XKH63621.1]
CBMnc (1): LG274_10335 [XKH62668.1]